MapMan bin: RNA processing > mRNA silencing > miRNA pathway
Species: Phyllostachys edulis
Database: MapMan bin assignment (PLAZA 5.0)
Identifier: 16.9.2
Parent bin: RNA processing > mRNA silencing
Child terms with annotated genes: RNA processing > mRNA silencing > miRNA pathway > DCL1-HYL1 miRNA biogenesis complex (14); RNA processing > mRNA silencing > miRNA pathway > pri-miRNA-DCL1 association factor (DAWDLE) (2); RNA processing > mRNA silencing > miRNA pathway > pri-miRNA recruitment factor (STV1) (7); RNA processing > mRNA silencing > miRNA pathway > HYL1-interacting scaffold factor (CARP9) (2); RNA processing > mRNA silencing > miRNA pathway > miRNA nuclear export factor (HASTY) (2); RNA processing > mRNA silencing > miRNA pathway > miRNA nuclease (SDN1) (2); RNA processing > mRNA silencing > miRNA pathway > miRNA recruiting factor (AGO1/AGO10) (9); RNA processing > mRNA silencing > miRNA pathway > AGO1-regulatory protein (SQN) (3); RNA processing > mRNA silencing > miRNA pathway > miRNA uridylation and cytidylation (6)

RNA processing > mRNA silencing > miRNA pathway > DCL1-HYL1 miRNA biogenesis complex (14):
PH02Gene00906, PH02Gene02761, PH02Gene03401, PH02Gene05399, PH02Gene07092, PH02Gene15984, PH02Gene17506, PH02Gene23957, PH02Gene23958, PH02Gene24754, PH02Gene38265, PH02Gene45334, PH02Gene46397, PH02Gene46831

RNA processing > mRNA silencing > miRNA pathway > pri-miRNA-DCL1 association factor (DAWDLE) (2):
- PH02Gene21098
- PH02Gene34693

RNA processing > mRNA silencing > miRNA pathway > pri-miRNA recruitment factor (STV1) (7):
- PH02Gene05563
- PH02Gene04475
- PH02Gene29167
- PH02Gene22862
- PH02Gene02409
- PH02Gene34764
- PH02Gene03728

RNA processing > mRNA silencing > miRNA pathway > HYL1-interacting scaffold factor (CARP9) (2):
PH02Gene05465, PH02Gene15288

RNA processing > mRNA silencing > miRNA pathway > miRNA nuclear export factor (HASTY) (2):
PH02Gene33848, PH02Gene42303

RNA processing > mRNA silencing > miRNA pathway > miRNA nuclease (SDN1) (2):
PH02Gene45584 PH02Gene00468

RNA processing > mRNA silencing > miRNA pathway > miRNA recruiting factor (AGO1/AGO10) (9):
- PH02Gene00553
- PH02Gene01517
- PH02Gene01884
- PH02Gene13398
- PH02Gene18974
- PH02Gene19718
- PH02Gene21022
- PH02Gene25248
- PH02Gene28054

RNA processing > mRNA silencing > miRNA pathway > AGO1-regulatory protein (SQN) (3):
PH02Gene10765, PH02Gene31407, PH02Gene40009

RNA processing > mRNA silencing > miRNA pathway > miRNA uridylation and cytidylation (6):
PH02Gene11426, PH02Gene11428, PH02Gene20670, PH02Gene20671, PH02Gene31253, PH02Gene40169
